A KEGG organism pathway
Organism: Pseudomonas kribbensis (Prokaryotes > Bacteria > other Gammaproteobacteria > Pseudomonas)
The steps and any description are KEGG's general ones. This genome's genes are matched to them by orthology.
Only part of this genome's gene assignments is listed here.

Reaction sequence 1:
(1) L-Aspartate => Iminoaspartate. L-Aspartate + Oxygen <=> Iminoaspartate + Hydrogen peroxide (R00481, EC 1.4.3.16). Catalysed by L-aspartate oxidase: DLD99_07545.
(2) Iminoaspartate => Quinolinate. Quinolinate + 2 H2O + Orthophosphate <=> Iminoaspartate + Glycerone phosphate (R04292, EC 2.5.1.72). Catalysed by quinolinate synthase: DLD99_22205.
(3) Quinolinate => Nicotinate D-ribonucleotide. Nicotinate D-ribonucleotide + Diphosphate + CO2 <=> Quinolinate + 5-Phospho-alpha-D-ribose 1-diphosphate (R03348, EC 2.4.2.19). Catalysed by nicotinate-nucleotide pyrophosphorylase (carboxylating): DLD99_04305.
(4) Nicotinate D-ribonucleotide <=> Deamino-NAD+. ATP + Nicotinate D-ribonucleotide <=> Diphosphate + Deamino-NAD+ (R03005, EC 2.7.7.18). Catalysed by nicotinate-nucleotide adenylyltransferase: DLD99_25310.
(5) Deamino-NAD+ => NAD+. ATP + Deamino-NAD+ + Ammonia <=> AMP + Diphosphate + NAD+ (R00189, EC 6.3.1.5). Catalysed by NAD+ synthase: nadE (DLD99_03045).

Further reactions:
Succinate semialdehyde => Succinate. Succinate semialdehyde + NAD+ + H2O <=> Succinate + NADH + H+ (R00713, EC 1.2.1.16, 1.2.1.24). Catalysed by succinate-semialdehyde dehydrogenase / glutarate-semialdehyde dehydrogenase: DLD99_00950, DLD99_16645; succinate-semialdehyde dehydrogenase: DLD99_16565.
Succinate semialdehyde => Succinate. Succinate semialdehyde + NADP+ + H2O <=> Succinate + NADPH + H+ (R00714, EC 1.2.1.16, 1.2.1.79). Catalysed by succinate-semialdehyde dehydrogenase / glutarate-semialdehyde dehydrogenase: DLD99_00950, DLD99_16645; succinate-semialdehyde dehydrogenase: DLD99_16565.
Nicotinate D-ribonucleotide <=> Nicotinate. Nicotinate D-ribonucleotide + Diphosphate + ADP + Orthophosphate <=> Nicotinate + 5-Phospho-alpha-D-ribose 1-diphosphate + ATP + H2O + H+ (R01724, EC 6.3.4.21). Catalysed by nicotinate phosphoribosyltransferase: pncB (DLD99_03050).
Nicotinate D-ribonucleotide => Nicotinate D-ribonucleoside. Nicotinate D-ribonucleotide + H2O <=> Nicotinate D-ribonucleoside + Orthophosphate (R03346, EC 3.1.3.5). Catalysed by 5'-nucleotidase: DLD99_20120; 5'/3'-nucleotidase: DLD99_06405, DLD99_14710.
Deamino-NAD+ => Nicotinate D-ribonucleotide. Deamino-NAD+ + H2O <=> AMP + Nicotinate D-ribonucleotide (R03004, EC 3.6.1.22, 3.6.1.9). Catalysed by NAD+ diphosphatase: DLD99_15100; nucleoside triphosphate diphosphatase: DLD99_21140.
Nicotinamide => Nicotinate. Nicotinamide + H2O <=> Nicotinate + Ammonia (R01268, EC 3.5.1.19). Catalysed by nicotinamidase/pyrazinamidase: DLD99_15130.
NAD+ => Nicotinamide D-ribonucleotide. NAD+ + H2O <=> AMP + Nicotinamide D-ribonucleotide (R00103, EC 3.6.1.22, 3.6.1.9). Catalysed by NAD+ diphosphatase: DLD99_15100; nucleoside triphosphate diphosphatase: DLD99_21140.
Nicotinamide D-ribonucleotide <=> NAD+. ATP + Nicotinamide D-ribonucleotide <=> Diphosphate + NAD+ (R00137, EC 2.7.7.18). Catalysed by nicotinate-nucleotide adenylyltransferase: DLD99_25310.
NAD+ => NADP+. ATP + NAD+ <=> ADP + NADP+ (R00104, EC 2.7.1.23). Catalysed by NAD+ kinase: DLD99_11640.
NAD+ <=> NADP+. NADPH + NAD+ <=> NADP+ + NADH (R00112, EC 1.6.1.1). Catalysed by NAD(P) transhydrogenase: DLD99_19290.
NAD+ <=> NADP+. NADPH + NAD+ + H+ <=> NADP+ + NADH + H+ (R13176, EC 7.1.1.1). Catalysed by proton-translocating NAD(P)+ transhydrogenase subunit alpha: DLD99_00590, DLD99_00595; proton-translocating NAD(P)+ transhydrogenase subunit beta: DLD99_00585.
Nicotinamide D-ribonucleotide => Nicotinate D-ribonucleotide. Nicotinamide D-ribonucleotide + H2O <=> Nicotinate D-ribonucleotide + Ammonia (R02322, EC 3.5.1.42). Catalysed by nicotinamide-nucleotide amidase: DLD99_06610.
Nicotinamide D-ribonucleotide => Nicotinamide-beta-riboside. Nicotinamide D-ribonucleotide + H2O <=> Nicotinamide-beta-riboside + Orthophosphate (R02323, EC 3.1.3.5). Catalysed by 5'-nucleotidase: DLD99_20120; 5'/3'-nucleotidase: DLD99_06405, DLD99_14710.

This pathway is Nicotinate and nicotinamide metabolism - Pseudomonas kribbensis.
KEGG pathway pke00760
Class: Metabolism > Metabolism of cofactors and vitamins

Modules complete in this genome:
NAD biosynthesis, aspartate => quinolinate => NAD (M00115)
